Organism: Oceanidesulfovibrio marinus CS1, genome GCF_013085545.1 (Thermodesulfobacteriota); 1 of 2 orthologous groups of one pathway present.

- AceB, Malate synthase (COG2225; EC 2.3.3.9): E8L03_RS16170 (WP_171267918.1, 727 aa)
Not found in this genome: AceA (COG2224)

Pathway or system: TCA cycle, glyoxylate bypass.
